Phenylacetate degradation in Nocardioides perillae

Class: Aromatic compound metabolism. Proteins placed by automatic annotation (unreviewed entries).

Member: phenylacetate--CoA ligase (EC 6.2.1.30). Genes: BJ989_000256 (A0A7Y9UKH1)
  2-phenylacetate + ATP + CoA = phenylacetyl-CoA + AMP + diphosphate [RHEA:20956]
